CDX2: predicted functional interactions
Reactome functional interaction network. Organism: Homo sapiens.

- CDX2 has a predicted functional interaction (classifier score) with FOXE1 (0.91), SMARCA2 (0.91), SMARCA4 (0.91).